A KEGG organism pathway
Organism: Candidatus Sumerlaea chitinivorans (Prokaryotes > Bacteria > Bacteria incertae sedis > Sumerlaea)
Projected from a reference pathway through KEGG orthologs, so not all of it need apply to this organism.

[Reaction sequence 1]
(1) Acetyl-[acyl-carrier protein] + Malonyl-[acyl-carrier protein] => Acetoacetyl-[acp]. Acetyl-[acyl-carrier protein] + Malonyl-[acyl-carrier protein] <=> Acetoacetyl-[acp] + CO2 + Acyl-carrier protein (R04355, EC 2.3.1.179). Catalysed by 3-oxoacyl-[acyl-carrier-protein] synthase II: BRCON_0317, BRCON_0981.
(2) Acetoacetyl-[acp] <=> (3R)-3-Hydroxybutanoyl-[acyl-carrier protein]. (3R)-3-Hydroxybutanoyl-[acyl-carrier protein] + NADP+ <=> Acetoacetyl-[acp] + NADPH + H+ (R04533, EC 1.1.1.100). Catalysed by 3-oxoacyl-[acyl-carrier protein] reductase: BRCON_2408.
(3) (3R)-3-Hydroxybutanoyl-[acyl-carrier protein] <=> But-2-enoyl-[acyl-carrier protein]. (3R)-3-Hydroxybutanoyl-[acyl-carrier protein] <=> But-2-enoyl-[acyl-carrier protein] + H2O (R04428, EC 4.2.1.59). Catalysed by 3-hydroxyacyl-[acyl-carrier-protein] dehydratase: BRCON_1584.
(4) But-2-enoyl-[acyl-carrier protein] <=> Butyryl-[acp]. Butyryl-[acp] + NAD+ <=> But-2-enoyl-[acyl-carrier protein] + NADH + H+ (R04429, EC 1.3.1.9). Catalysed by enoyl-[acyl-carrier protein] reductase I: BRCON_0840. Alternatively: Butyryl-[acp] + NADP+ <=> But-2-enoyl-[acyl-carrier protein] + NADPH + H+ (R04430, EC 1.3.1.10). Catalysed by enoyl-[acyl-carrier protein] reductase I: BRCON_0840.
(5) Butyryl-[acp] + Malonyl-[acyl-carrier protein] => 3-Oxohexanoyl-[acp]. Butyryl-[acp] + Malonyl-[acyl-carrier protein] <=> 3-Oxohexanoyl-[acp] + CO2 + Acyl-carrier protein (R04952, EC 2.3.1.179). Catalysed by 3-oxoacyl-[acyl-carrier-protein] synthase II: BRCON_0317, BRCON_0981.
(6) 3-Oxohexanoyl-[acp] <=> (3R)-3-Hydroxyhexanoyl-[acyl-carrier protein]. (3R)-3-Hydroxyhexanoyl-[acyl-carrier protein] + NADP+ <=> 3-Oxohexanoyl-[acp] + NADPH + H+ (R04953, EC 1.1.1.100). Catalysed by 3-oxoacyl-[acyl-carrier protein] reductase: BRCON_2408.
(7) (3R)-3-Hydroxyhexanoyl-[acyl-carrier protein] <=> trans-Hex-2-enoyl-[acp]. (3R)-3-Hydroxyhexanoyl-[acyl-carrier protein] <=> trans-Hex-2-enoyl-[acp] + H2O (R04954, EC 4.2.1.59). Catalysed by 3-hydroxyacyl-[acyl-carrier-protein] dehydratase: BRCON_1584.
(8) trans-Hex-2-enoyl-[acp] <=> Hexanoyl-[acp]. Hexanoyl-[acp] + NAD+ <=> trans-Hex-2-enoyl-[acp] + NADH + H+ (R04955, EC 1.3.1.9). Catalysed by enoyl-[acyl-carrier protein] reductase I: BRCON_0840. Alternatively: Hexanoyl-[acp] + NADP+ <=> trans-Hex-2-enoyl-[acp] + NADPH + H+ (R04956, EC 1.3.1.10). Catalysed by enoyl-[acyl-carrier protein] reductase I: BRCON_0840.
(9) Hexanoyl-[acp] + Malonyl-[acyl-carrier protein] => 3-Oxooctanoyl-[acp]. Hexanoyl-[acp] + Malonyl-[acyl-carrier protein] <=> 3-Oxooctanoyl-[acp] + CO2 + Acyl-carrier protein (R04957, EC 2.3.1.179). Catalysed by 3-oxoacyl-[acyl-carrier-protein] synthase II: BRCON_0317, BRCON_0981.
(10) 3-Oxooctanoyl-[acp] <=> (3R)-3-Hydroxyoctanoyl-[acyl-carrier protein]. (3R)-3-Hydroxyoctanoyl-[acyl-carrier protein] + NADP+ <=> 3-Oxooctanoyl-[acp] + NADPH + H+ (R04536, EC 1.1.1.100). Catalysed by 3-oxoacyl-[acyl-carrier protein] reductase: BRCON_2408.
(11) (3R)-3-Hydroxyoctanoyl-[acyl-carrier protein] <=> trans-Oct-2-enoyl-[acp]. (3R)-3-Hydroxyoctanoyl-[acyl-carrier protein] <=> trans-Oct-2-enoyl-[acp] + H2O (R04537, EC 4.2.1.59). Catalysed by 3-hydroxyacyl-[acyl-carrier-protein] dehydratase: BRCON_1584.
(12) trans-Oct-2-enoyl-[acp] <=> Octanoyl-[acp]. Octanoyl-[acp] + NAD+ <=> trans-Oct-2-enoyl-[acp] + NADH + H+ (R04958, EC 1.3.1.9). Catalysed by enoyl-[acyl-carrier protein] reductase I: BRCON_0840. Alternatively: Octanoyl-[acp] + NADP+ <=> trans-Oct-2-enoyl-[acp] + NADPH + H+ (R04959, EC 1.3.1.10). Catalysed by enoyl-[acyl-carrier protein] reductase I: BRCON_0840.
(13) Octanoyl-[acp] + Malonyl-[acyl-carrier protein] => 3-Oxodecanoyl-[acp]. Octanoyl-[acp] + Malonyl-[acyl-carrier protein] <=> 3-Oxodecanoyl-[acp] + CO2 + Acyl-carrier protein (R04960, EC 2.3.1.179). Catalysed by 3-oxoacyl-[acyl-carrier-protein] synthase II: BRCON_0317, BRCON_0981.
(14) 3-Oxodecanoyl-[acp] <=> (3R)-3-Hydroxydecanoyl-[acyl-carrier protein]. (3R)-3-Hydroxydecanoyl-[acyl-carrier protein] + NADP+ <=> 3-Oxodecanoyl-[acp] + NADPH (R04534, EC 1.1.1.100). Catalysed by 3-oxoacyl-[acyl-carrier protein] reductase: BRCON_2408.
(15) (3R)-3-Hydroxydecanoyl-[acyl-carrier protein] <=> trans-Dec-2-enoyl-[acp]. (3R)-3-Hydroxydecanoyl-[acyl-carrier protein] <=> trans-Dec-2-enoyl-[acp] + H2O (R04535, EC 4.2.1.59). Catalysed by 3-hydroxyacyl-[acyl-carrier-protein] dehydratase: BRCON_1584.
(16) trans-Dec-2-enoyl-[acp] <=> Decanoyl-[acp]. Decanoyl-[acp] + NAD+ <=> trans-Dec-2-enoyl-[acp] + NADH + H+ (R04961, EC 1.3.1.9). Catalysed by enoyl-[acyl-carrier protein] reductase I: BRCON_0840. Alternatively: Decanoyl-[acp] + NADP+ <=> trans-Dec-2-enoyl-[acp] + NADPH + H+ (R04962, EC 1.3.1.10). Catalysed by enoyl-[acyl-carrier protein] reductase I: BRCON_0840.
(17) Decanoyl-[acp] + Malonyl-[acyl-carrier protein] => 3-Oxododecanoyl-[acp]. Decanoyl-[acp] + Malonyl-[acyl-carrier protein] <=> 3-Oxododecanoyl-[acp] + CO2 + Acyl-carrier protein (R04963, EC 2.3.1.179). Catalysed by 3-oxoacyl-[acyl-carrier-protein] synthase II: BRCON_0317, BRCON_0981.
(18) 3-Oxododecanoyl-[acp] <=> (3R)-3-Hydroxydodecanoyl-[acyl-carrier protein]. (3R)-3-Hydroxydodecanoyl-[acyl-carrier protein] + NADP+ <=> 3-Oxododecanoyl-[acp] + NADPH + H+ (R04964, EC 1.1.1.100). Catalysed by 3-oxoacyl-[acyl-carrier protein] reductase: BRCON_2408.
(19) (3R)-3-Hydroxydodecanoyl-[acyl-carrier protein] <=> trans-Dodec-2-enoyl-[acp]. (3R)-3-Hydroxydodecanoyl-[acyl-carrier protein] <=> trans-Dodec-2-enoyl-[acp] + H2O (R04965, EC 4.2.1.59). Catalysed by 3-hydroxyacyl-[acyl-carrier-protein] dehydratase: BRCON_1584.
(20) trans-Dodec-2-enoyl-[acp] <=> Dodecanoyl-[acyl-carrier protein]. Dodecanoyl-[acyl-carrier protein] + NAD+ <=> trans-Dodec-2-enoyl-[acp] + NADH + H+ (R04724, EC 1.3.1.9). Catalysed by enoyl-[acyl-carrier protein] reductase I: BRCON_0840. Alternatively: Dodecanoyl-[acyl-carrier protein] + NADP+ <=> trans-Dodec-2-enoyl-[acp] + NADPH + H+ (R04725, EC 1.3.1.10). Catalysed by enoyl-[acyl-carrier protein] reductase I: BRCON_0840.
(21) Dodecanoyl-[acyl-carrier protein] + Malonyl-[acyl-carrier protein] => 3-Oxotetradecanoyl-[acp]. Dodecanoyl-[acyl-carrier protein] + Malonyl-[acyl-carrier protein] <=> 3-Oxotetradecanoyl-[acp] + CO2 + Acyl-carrier protein (R04726, EC 2.3.1.179). Catalysed by 3-oxoacyl-[acyl-carrier-protein] synthase II: BRCON_0317, BRCON_0981.
(22) 3-Oxotetradecanoyl-[acp] <=> (3R)-3-Hydroxytetradecanoyl-[acyl-carrier protein]. (3R)-3-Hydroxytetradecanoyl-[acyl-carrier protein] + NADP+ <=> 3-Oxotetradecanoyl-[acp] + NADPH + H+ (R04566, EC 1.1.1.100). Catalysed by 3-oxoacyl-[acyl-carrier protein] reductase: BRCON_2408.
(23) (3R)-3-Hydroxytetradecanoyl-[acyl-carrier protein] <=> trans-Tetradec-2-enoyl-[acp]. (3R)-3-Hydroxytetradecanoyl-[acyl-carrier protein] <=> trans-Tetradec-2-enoyl-[acp] + H2O (R04568, EC 4.2.1.59). Catalysed by 3-hydroxyacyl-[acyl-carrier-protein] dehydratase: BRCON_1584.
(24) trans-Tetradec-2-enoyl-[acp] <=> Tetradecanoyl-[acp]. Tetradecanoyl-[acp] + NAD+ <=> trans-Tetradec-2-enoyl-[acp] + NADH + H+ (R04966, EC 1.3.1.9). Catalysed by enoyl-[acyl-carrier protein] reductase I: BRCON_0840. Alternatively: Tetradecanoyl-[acp] + NADP+ <=> trans-Tetradec-2-enoyl-[acp] + NADPH + H+ (R04967, EC 1.3.1.10). Catalysed by enoyl-[acyl-carrier protein] reductase I: BRCON_0840.
(25) Tetradecanoyl-[acp] + Malonyl-[acyl-carrier protein] => 3-Oxohexadecanoyl-[acp]. Tetradecanoyl-[acp] + Malonyl-[acyl-carrier protein] <=> 3-Oxohexadecanoyl-[acp] + CO2 + Acyl-carrier protein (R04968, EC 2.3.1.179). Catalysed by 3-oxoacyl-[acyl-carrier-protein] synthase II: BRCON_0317, BRCON_0981.
(26) 3-Oxohexadecanoyl-[acp] <=> (3R)-3-Hydroxypalmitoyl-[acyl-carrier protein]. (3R)-3-Hydroxypalmitoyl-[acyl-carrier protein] + NADP+ <=> 3-Oxohexadecanoyl-[acp] + NADPH + H+ (R04543, EC 1.1.1.100). Catalysed by 3-oxoacyl-[acyl-carrier protein] reductase: BRCON_2408.
(27) (3R)-3-Hydroxypalmitoyl-[acyl-carrier protein] <=> trans-Hexadec-2-enoyl-[acp]. (3R)-3-Hydroxypalmitoyl-[acyl-carrier protein] <=> trans-Hexadec-2-enoyl-[acp] + H2O (R04544, EC 4.2.1.59). Catalysed by 3-hydroxyacyl-[acyl-carrier-protein] dehydratase: BRCON_1584.
(28) trans-Hexadec-2-enoyl-[acp] <=> Hexadecanoyl-[acp]. Hexadecanoyl-[acp] + NAD+ <=> trans-Hexadec-2-enoyl-[acp] + NADH + H+ (R04969, EC 1.3.1.9). Catalysed by enoyl-[acyl-carrier protein] reductase I: BRCON_0840. Alternatively: Hexadecanoyl-[acp] + NADP+ <=> trans-Hexadec-2-enoyl-[acp] + NADPH + H+ (R04970, EC 1.3.1.10). Catalysed by enoyl-[acyl-carrier protein] reductase I: BRCON_0840.

[Reaction sequence 2 (genes listed for only part of it)]
(1) Acetyl-CoA <=> Malonyl-CoA. ATP + Acetyl-CoA + HCO3- <=> ADP + Orthophosphate + Malonyl-CoA (R00742, EC 6.4.1.2). Catalysed by acetyl-CoA carboxylase, biotin carboxylase subunit: BRCON_0712; acetyl-CoA carboxylase carboxyl transferase subunit alpha: BRCON_1497; acetyl-CoA carboxylase carboxyl transferase subunit beta: BRCON_1242; acetyl-CoA carboxylase biotin carboxyl carrier protein: BRCON_0711.
(2) Malonyl-CoA => Malonyl-[acyl-carrier protein]. Malonyl-CoA + Acyl-carrier protein <=> CoA + Malonyl-[acyl-carrier protein] (R01626, EC 2.3.1.39). Catalysed by [acyl-carrier-protein] S-malonyltransferase: BRCON_2441.
(3) From the substrate of step 1: Acetyl-CoA => Acetyl-[acyl-carrier protein]. Reaction R01624. No gene is listed for this step.
(4) Acetyl-[acyl-carrier protein] + Malonyl-[acyl-carrier protein] => Acetoacetyl-[acp]. Reaction R04355 (BRCON_0317, BRCON_0981), as in step 1 of reaction sequence 1.

[Further reactions]
  Hexadecanoic acid => Palmitoyl-CoA. ATP + Hexadecanoic acid + CoA <=> AMP + Palmitoyl-CoA + Diphosphate (R01280, EC 6.2.1.3). Catalysed by long-chain-fatty-acid---CoA ligase: BRCON_0833.
  Acyl-[acyl-carrier protein] + Malonyl-[acyl-carrier protein] => 3-Oxoacyl-[acyl-carrier protein]. Acyl-[acyl-carrier protein] + Malonyl-[acyl-carrier protein] <=> 3-Oxoacyl-[acyl-carrier protein] + CO2 + Acyl-carrier protein (R02768, EC 2.3.1.179). Catalysed by 3-oxoacyl-[acyl-carrier-protein] synthase II: BRCON_0317, BRCON_0981.
  3-Oxoacyl-[acyl-carrier protein] <=> (3R)-3-Hydroxyacyl-[acyl-carrier protein]. (3R)-3-Hydroxyacyl-[acyl-carrier protein] + NADP+ <=> 3-Oxoacyl-[acyl-carrier protein] + NADPH + H+ (R02767, EC 1.1.1.100). Catalysed by 3-oxoacyl-[acyl-carrier protein] reductase: BRCON_2408.
  (3R)-3-Hydroxyacyl-[acyl-carrier protein] <=> trans-2,3-Dehydroacyl-[acyl-carrier protein]. (3R)-3-Hydroxyacyl-[acyl-carrier protein] <=> trans-2,3-Dehydroacyl-[acyl-carrier protein] + H2O (R10208, EC 4.2.1.59). Catalysed by 3-hydroxyacyl-[acyl-carrier-protein] dehydratase: BRCON_1584.
  trans-2,3-Dehydroacyl-[acyl-carrier protein] <=> Acyl-[acyl-carrier protein]. Acyl-[acyl-carrier protein] + NAD+ <=> trans-2,3-Dehydroacyl-[acyl-carrier protein] + NADH + H+ (R01403, EC 1.3.1.9). Catalysed by enoyl-[acyl-carrier protein] reductase I: BRCON_0840.
  trans-2,3-Dehydroacyl-[acyl-carrier protein] <=> Acyl-[acyl-carrier protein]. Acyl-[acyl-carrier protein] + NADP+ <=> trans-2,3-Dehydroacyl-[acyl-carrier protein] + NADPH + H+ (R01404, EC 1.3.1.10). Catalysed by enoyl-[acyl-carrier protein] reductase I: BRCON_0840.
  Hexadecanoyl-[acp] + Malonyl-[acyl-carrier protein] => 3-Oxostearoyl-[acp]. Hexadecanoyl-[acp] + Malonyl-[acyl-carrier protein] <=> 3-Oxostearoyl-[acp] + Acyl-carrier protein + CO2 (R07762, EC 2.3.1.179). Catalysed by 3-oxoacyl-[acyl-carrier-protein] synthase II: BRCON_0317, BRCON_0981.
  3-Oxostearoyl-[acp] <=> (3R)-3-Hydroxyoctadecanoyl-[acyl-carrier protein]. 3-Oxostearoyl-[acp] + NADPH + H+ <=> (3R)-3-Hydroxyoctadecanoyl-[acyl-carrier protein] + NADP+ (R07763, EC 1.1.1.100). Catalysed by 3-oxoacyl-[acyl-carrier protein] reductase: BRCON_2408.
  (3R)-3-Hydroxyoctadecanoyl-[acyl-carrier protein] <=> (2E)-Octadecenoyl-[acp]. (3R)-3-Hydroxyoctadecanoyl-[acyl-carrier protein] <=> (2E)-Octadecenoyl-[acp] + H2O (R07764, EC 2.3.1.-, 4.2.1.-). Catalysed by 3-hydroxyacyl-[acyl-carrier-protein] dehydratase: BRCON_1584.
  (2E)-Octadecenoyl-[acp] <=> Octadecanoyl-[acyl-carrier protein]. (2E)-Octadecenoyl-[acp] + NADH + H+ <=> Octadecanoyl-[acyl-carrier protein] + NAD+ (R07765, EC 1.3.1.9). Catalysed by enoyl-[acyl-carrier protein] reductase I: BRCON_0840.
  Long-chain fatty acid => Long-chain acyl-CoA. ATP + Long-chain fatty acid + CoA <=> AMP + Diphosphate + Long-chain acyl-CoA (R00390, EC 6.2.1.3). Catalysed by long-chain-fatty-acid---CoA ligase: BRCON_0833.

Name of this pathway: Fatty acid biosynthesis - Candidatus Sumerlaea chitinivorans
KEGG pathway schv00061
Class: Metabolism > Lipid metabolism

[Modules complete in this genome]
  beta-Oxidation, acyl-CoA synthesis (M00086)
  Fatty acid biosynthesis, elongation (M00083)
